Organism: Amycolatopsis cihanbeyliensis. Proteins placed by automatic annotation (unreviewed entries).

Member. Genes: FB471_0945 (A0A542DDX4)
  a CDP-1,2-diacyl-sn-glycerol + 1D-myo-inositol 3-phosphate = a 1,2-diacyl-sn-glycero-3-phospho-(1D-myo-inositol-3-phosphate) + CMP + H(+) [RHEA:60504]
  1,2-di-(9Z-octadecenoyl)-sn-glycero-3-cytidine-5'-diphosphate + 1D-myo-inositol 3-phosphate = 1,2-di-(9Z-octadecenoyl)-sn-glycero-3-phospho-(1D-myo-inositol-3-phosphate) + CMP + H(+) [RHEA:61216]

Pathway: phosphatidylinositol phosphate biosynthesis (phospholipid metabolism) in Amycolatopsis cihanbeyliensis.
